Pathway: O-Antigen nucleotide sugar biosynthesis - Roseovarius sp. AK1035
KEGG pathway rok00541
Organism: Roseovarius sp. AK1035 (Prokaryotes > Bacteria > Alphaproteobacteria > Roseovarius)
The steps and any description are KEGG's general ones. This genome's genes are matched to them by orthology.
Class: Metabolism > Glycan biosynthesis and metabolism

The O-antigen is a repetitive glycan polymer with a repeat unit of two to six sugar residues, and comprises the outermost and immunogenic domain of the lipopolysaccharide (map00540). Most of the sugar residues are derived from nucleotide sugars and the genes for their biosynthesis seem to be well conserved among Gram-negative bacterial species. They include UDP-sugars synthesized from Glc-1P via UDP-Glc or from GlcNAc-1P via UDP-GlcNAc, GDP-sugars synthesized from Fru-6P via GDP-Man, and dTDP-sugars and CDP-sugars synthesized from Glc-1P via dTDP-Glc and CDP-Glc, respectively. CMP-sugars are also synthesized from UDP-GlcNAc. The O-antigen nucleotide sugar biosynthesis genes often form gene clusters with glycosyltransferase genes and other processing genes such as for translocation and polymerization.

dTDP-L-Rha biosynthesis, Glc-1P => dTDP-L-Rha (module M00793, complete in this genome)
Step 1: D-Glucose 1-phosphate => dTDP-glucose. dTTP + D-Glucose 1-phosphate <=> Diphosphate + dTDP-glucose (R02328, EC 2.7.7.24). Catalysed by glucose-1-phosphate thymidylyltransferase: RAK1035_1683.
Step 2: dTDP-glucose => dTDP-4-oxo-6-deoxy-D-glucose. dTDP-glucose <=> dTDP-4-oxo-6-deoxy-D-glucose + H2O (R06513, EC 4.2.1.46). Catalysed by dTDP-glucose 4,6-dehydratase: RAK1035_1681.
Step 3: dTDP-4-oxo-6-deoxy-D-glucose <=> dTDP-4-dehydro-beta-L-rhamnose (R06514, EC 5.1.3.13). Catalysed by dTDP-4-dehydrorhamnose 3,5-epimerase: RAK1035_1680.
Step 4: dTDP-4-dehydro-beta-L-rhamnose => dTDP-L-rhamnose. dTDP-L-rhamnose + NADP+ <=> dTDP-4-dehydro-beta-L-rhamnose + NADPH + H+ (R02777, EC 1.1.1.133). Catalysed by dTDP-4-dehydrorhamnose reductase: RAK1035_1682.

GDP-L-Fuc biosynthesis, GDP-Man => GDP-L-Fuc (module M01016, complete in this genome)
Step 1: GDP-mannose => GDP-4-dehydro-6-deoxy-D-mannose. GDP-mannose <=> GDP-4-dehydro-6-deoxy-D-mannose + H2O (R00888, EC 4.2.1.47). Catalysed by GDPmannose 4,6-dehydratase: RAK1035_3327.
Step 2: GDP-4-dehydro-6-deoxy-D-mannose => GDP-L-fucose. GDP-L-fucose + NADP+ <=> GDP-4-dehydro-6-deoxy-D-mannose + NADPH + H+ (R05692, EC 1.1.1.271). Catalysed by GDP-L-fucose synthase: RAK1035_3322.

CMP-KDO biosynthesis, ribulose-5P => CMP-KDO (module M00063, partly present)
Step 1: D-Ribulose 5-phosphate <=> D-Arabinose 5-phosphate. D-Arabinose 5-phosphate <=> D-Ribulose 5-phosphate (R01530, EC 5.3.1.13). Catalysed by arabinose-5-phosphate isomerase: RAK1035_3737.
Step 2: D-Arabinose 5-phosphate => 3-Deoxy-D-manno-octulosonate 8-phosphate. 3-Deoxy-D-manno-octulosonate 8-phosphate + Orthophosphate <=> Phosphoenolpyruvate + D-Arabinose 5-phosphate + H2O (R03254, EC 2.5.1.55). Catalysed by 2-dehydro-3-deoxyphosphooctonate aldolase (KDO 8-P synthase): RAK1035_0192.
Step 3: 3-Deoxy-D-manno-octulosonate 8-phosphate => 3-Deoxy-D-manno-octulosonate. Reaction R03350. No gene is listed for this step.
Step 4: 3-Deoxy-D-manno-octulosonate => CMP-3-deoxy-D-manno-octulosonate. CTP + 3-Deoxy-D-manno-octulosonate <=> Diphosphate + CMP-3-deoxy-D-manno-octulosonate (R03351, EC 2.7.7.38). Catalysed by 3-deoxy-manno-octulosonate cytidylyltransferase (CMP-KDO synthetase): RAK1035_0997.

Further reactions
* UDP-glucose => UDP-glucuronate. UDP-glucose + H2O + 2 NAD+ <=> UDP-glucuronate + 2 NADH + 2 H+ (R00286, EC 1.1.1.22). Catalysed by UDPglucose 6-dehydrogenase: RAK1035_0722.
* D-Mannose 1-phosphate <=> GDP-mannose. GTP + D-Mannose 1-phosphate <=> Diphosphate + GDP-mannose (R00885, EC 2.7.7.13). Catalysed by mannose-1-phosphate guanylyltransferase / mannose-6-phosphate isomerase: RAK1035_3338.
* D-Glucose 1-phosphate <=> UDP-glucose. UTP + D-Glucose 1-phosphate <=> Diphosphate + UDP-glucose (R00289, EC 2.7.7.9). Catalysed by UTP--glucose-1-phosphate uridylyltransferase: RAK1035_0998.
* N-Acetyl-alpha-D-glucosamine 1-phosphate => UDP-N-acetyl-alpha-D-glucosamine. UTP + N-Acetyl-alpha-D-glucosamine 1-phosphate <=> Diphosphate + UDP-N-acetyl-alpha-D-glucosamine (R00416, EC 2.7.7.23). Catalysed by bifunctional UDP-N-acetylglucosamine pyrophosphorylase / glucosamine-1-phosphate N-acetyltransferase: RAK1035_0866.

Compounds on the reference map, across all species
UDP-glucose; UDP-N-acetyl-alpha-D-glucosamine; UDP-alpha-D-galactose; D-Fructose 6-phosphate; GDP-mannose; D-Glucose 1-phosphate; CMP-N-acetylneuraminate; UDP-glucuronate; UDP-N-acetyl-D-galactosamine; N-Acetylneuraminate; D-Mannose 6-phosphate; GDP-L-fucose; CDP-glucose; UDP-D-galacturonate; D-Mannose 1-phosphate; N-Acetyl-D-mannosamine; dTDP-4-dehydro-beta-L-rhamnose; dTDP-glucose; UDP-N-acetyl-D-mannosamine; CDP-4-dehydro-6-deoxy-D-glucose; GDP-4-dehydro-6-deoxy-D-mannose; CDP-abequose; UDP-L-iduronate; GDP-6-deoxy-D-talose; GDP-6-deoxy-D-mannose; dTDP-6-deoxy-beta-L-talose; dTDP-L-rhamnose; CDP-3,6-dideoxy-D-glucose; CDP-3,6-dideoxy-D-mannose; UDP-alpha-D-galactofuranose; dTDP-4-amino-4,6-dideoxy-D-glucose; CDP-4-dehydro-3,6-dideoxy-D-glucose; dTDP-4-amino-4,6-dideoxy-D-galactose; N-Acetyl-alpha-D-glucosamine 1-phosphate; UDP-N-acetyl-2-amino-2-deoxy-D-glucuronate; UDP-2-acetamido-4-dehydro-2,6-dideoxyglucose; UDP-2-acetamido-4-amino-2,4,6-trideoxy-alpha-D-glucose; dTDP-4-acetamido-4,6-dideoxy-D-glucose; UDP-N-acetyl-D-mannosaminouronate; dTDP-D-fucose; dTDP-4-oxo-6-deoxy-D-glucose; dTDP-3-oxo-6-deoxy-D-glucose; dTDP-3-amino-3,6-dideoxy-D-glucose; UDP-N-acetyl-D-galactosaminuronic acid; CDP-4-dehydro-3,6-dideoxy-D-glucose epimer; CDP-ascarylose; UDP-2,3-diacetamido-2,3-dideoxy-alpha-D-glucuronate; UDP-2,3-diacetamido-2,3-dideoxy-alpha-D-mannuronate; UDP-2-acetamido-2,6-dideoxy-beta-L-arabino-hexos-4-ulose; dTDP-3-amino-3,6-dideoxy-alpha-D-galactopyranose; dTDP-3-dehydro-6-deoxy-alpha-D-galactopyranose; UDP-4-amino-4,6-dideoxy-N-acetyl-beta-L-altrosamine; UDP-2,4-bis(acetamido)-2,4,6-trideoxy-beta-L-altropyranose; 2,4-Bis(acetamido)-2,4,6-trideoxy-beta-L-altropyranose; Pseudaminic acid; CMP-pseudaminic acid; dTDP-3-acetamido-3,6-dideoxy-alpha-D-galactopyranose; UDP-2-acetamido-3-amino-2,3-dideoxy-alpha-D-glucuronate; UDP-2-acetamido-2-deoxy-alpha-D-ribo-hex-3-uluronate; dTDP-4-acetamido-4,6-dideoxy-alpha-D-galactose; GDP-4-dehydro-3,6-dideoxy-alpha-D-mannose; GDP-beta-L-colitose; GDP-4-amino-4,6-dideoxy-alpha-D-mannose; GDP-4-acetamido-4,6-dideoxy-alpha-D-mannose; dTDP-alpha-D-fucofuranose; UDP-2-acetamido-2,6-dideoxy-beta-L-talose; UDP-2-acetamido-2,6-dideoxy-beta-L-lyxo-4-hexulose; UDP-N-acetyl-beta-L-fucosamine; UDP-2-acetamido-2-deoxy-alpha-D-galacturonamide; UDP-2,3-dideoxy-2-acetamido-3-acetamidino-alpha-D-mannuronic acid; UDP-2-acetamido-4-(D-alanylamino)-2,4,6-trideoxy-alpha-D-glucopyranose; UDP-2-acetamido-4-(D-alanylamino)-2,4,6-trideoxy-alpha-D-mannopyranose; 2-Acetamido-4-(D-alanylamino)-2,4,6-trideoxy-D-mannopyranose; 5-N-Acetyl-7-N-(D-alanyl)-legionaminic acid; CMP-5-N-acetyl-7-N-(D-alanyl)-legionaminic acid; UDP-2,4-diacetamido-2,4,6-trideoxy-beta-L-idose; UDP-2,4-diacetamido-2,4,6-trideoxy-beta-L-gulose; 2,4-Diacetamido-2,4,6-trideoxy-beta-L-gulose; 5,7-Diacetamido-3,5,7,9-tetradeoxy-L-glycero-D-galacto-non-2-ulosonic acid; CMP-5,7-diacetamido-3,5,7,9-tetradeoxy-L-glycero-D-galacto-non-2-ulosonic acid; dTDP-3-acetamido-3,6-dideoxy-alpha-D-glucose; UDP-2-acetamido-2,6-dideoxy-beta-L-mannose; UDP-2-acetamido-2,6-dideoxy-beta-L-glucose; UDP-2-acetamido-2,6-dideoxy-alpha-D-galactose; UDP-2-acetamido-2,6-dideoxy-alpha-D-glucose; UDP-2,6-dideoxy-2-acetamidino-beta-L-galactose; UDP-4-amino-4,6-dideoxy-N-acetyl-beta-L-idosamine; GDP-N-formyl-alpha-D-perosamine; UDP-2-acetamido-4-amino-2,4,6-trideoxy-D-galactose; UDP-2-acetamido-2-deoxy-L-altruronic acid

Modules complete in this genome
* dTDP-L-Rha biosynthesis, Glc-1P => dTDP-L-Rha (M00793)
* GDP-L-Fuc biosynthesis, GDP-Man => GDP-L-Fuc (M01016)

Related pathways
* Amino sugar and nucleotide sugar metabolism
